# Arabinogalactan biosynthesis - Mycobacterium - Mycobacterium vicinigordonae
KEGG pathway mgor00572
Organism: Mycobacterium vicinigordonae (Prokaryotes > Bacteria > Actinomycetota > Mycobacterium)
Genes are placed on KEGG's reference pathway by orthology. The organism may not use every step.
Class: Metabolism > Glycan biosynthesis and metabolism

## Galactofuranan biosynthesis, decaprenyl phosphate + UDP-GlcNAc (+ dTDP-Rha/UDP-Galf) => GL-5 (module M00888, complete in this genome)
(1) Decaprenol phosphate + UDP-N-acetyl-D-glucosamine => GlcNAc-pyrophosphoryldecaprenol. UDP-N-acetyl-D-glucosamine + Decaprenol phosphate <=> UMP + GlcNAc-pyrophosphoryldecaprenol (R12075, EC 2.7.8.35). Catalysed by UDP-GlcNAc:undecaprenyl-phosphate/decaprenyl-phosphate GlcNAc-1-phosphate transferase: H0P51_20450.
(2) GlcNAc-pyrophosphoryldecaprenol + dTDP-L-rhamnose => Rhamnosyl-N-acetyl-glucosaminyl-decaprenyl diphosphate. dTDP-L-rhamnose + GlcNAc-pyrophosphoryldecaprenol <=> dTDP + Rhamnosyl-N-acetyl-glucosaminyl-decaprenyl diphosphate (R12077, EC 2.4.1.289). Catalysed by N-acetylglucosaminyl-diphospho-decaprenol L-rhamnosyltransferase: H0P51_06335.
(3) Rhamnosyl-N-acetyl-glucosaminyl-decaprenyl diphosphate + UDP-alpha-D-galactofuranose => Glycolipid 3. UDP-alpha-D-galactofuranose + Rhamnosyl-N-acetyl-glucosaminyl-decaprenyl diphosphate <=> UDP + Glycolipid 3 (R12078, EC 2.4.1.287). Catalysed by rhamnopyranosyl-N-acetylglucosaminyl-diphospho-decaprenol beta-1,3/1,4-galactofuranosyltransferase: H0P51_27300.
(4) Glycolipid 3 => Glycolipid 4. UDP-alpha-D-galactofuranose + Glycolipid 3 <=> UDP + Glycolipid 4 (R12079, EC 2.4.1.287). Catalysed by rhamnopyranosyl-N-acetylglucosaminyl-diphospho-decaprenol beta-1,3/1,4-galactofuranosyltransferase: H0P51_27300.
(5) Glycolipid 4 => Glycolipid 5. UDP-alpha-D-galactofuranose + Glycolipid 4 <=> UDP + Glycolipid 5 (R12080, EC 2.4.1.288). Catalysed by galactofuranosylgalactofuranosylrhamnosyl-N-acetylglucosaminyl-diphospho-decaprenol beta-1,5/1,6-galactofuranosyltransferase: H0P51_27480.

## Further reactions
AGP + Trehalose monomycolate => mAGP. Trehalose monomycolate + AGP <=> alpha,alpha-Trehalose + mAGP (R13278, EC 2.3.1.-). Catalysed by diacylglycerol O-acyltransferase / trehalose O-mycolyltransferase / mycolyltransferase Ag85: H0P51_01695, H0P51_15065, H0P51_18440, H0P51_23400, H0P51_27460.

## Other genes on the map
H0P51_27390: galactan 5-O-arabinofuranosyltransferase [K13686; EC 2.4.2.46]
H0P51_27465: hypothetical protein [K13687; EC 2.4.2.-]
H0P51_11210: DUF2029 domain-containing protein [K16647; EC 2.4.2.47]
H0P51_27405: arabinosyltransferase [K11385; EC 2.4.2.-]
H0P51_27410: arabinosyltransferase [K11386; EC 2.4.2.-]
H0P51_02830: DUF3367 domain-containing protein [K16648; EC 2.4.2.-]
H0P51_06325: LCP family protein [K27775]
H0P51_27285: hypothetical protein [K22902]

## Modules complete in this genome
Galactofuranan biosynthesis, decaprenyl phosphate + UDP-GlcNAc (+ dTDP-Rha/UDP-Galf) => GL-5 (M00888)
